Organism: Elaeis guineensis
Source: MapMan bin assignment (PLAZA 5.0)

Genes assigned to this bin (1):
- p5.00_sc00020_p0224

MapMan bin: RNA processing > RNA surveillance > exosome complex > associated co-factor activities > SUPERKILLER (SKI) regulation complex > RNA helicase component SKI2
Identifier: 16.4.1.2.6.1
Parent bin: RNA processing > RNA surveillance > exosome complex > associated co-factor activities > SUPERKILLER (SKI) regulation complex
